MapMan bin: not assigned > no ontology
Species: Eucalyptus grandis
Database: MapMan bin assignment (MapMan 3, Phytozome 201)
Identifier: 35.1.1003
Parent bin: not assigned > no ontology

Genes assigned to this bin (1):
- digoxigenin
